AGORA2 Erysipelothrix rhusiopathiae ATCC 19414: Citric acid cycle
Organism: Erysipelothrix rhusiopathiae ATCC 19414
4 reactions and 4 genes.

reaction | equation | compartment | EC | gene rule | PMID
Citrate Lyase | Citrate => Acetate + Oxaloacetate | cytosol | 4.1.3.6 | HMPREF0357_RS01475 or HMPREF0357_RS01480 or HMPREF0357_RS01470 | -
fumarate reductase | 2-Demethylmenaquinol 8 + Fumarate => 2-Demethylmenaquinone 8 + Succinate | cytosol | 1.3.99.1 | - | -
fumarate reductase | Fumarate + Ubiquinol-8 => Ubiquinone-8 + Succinate | cytosol | 1.3.99.1 | - | -
Fumarase | Fumarate + H2O <=> L-malate | cytosol | 4.2.1.2 | HMPREF0357_RS01370 | -